# Tryptophan metabolism - Psychrobacter alimentarius
KEGG pathway pali00380
Organism: Psychrobacter alimentarius (Prokaryotes > Bacteria > other Gammaproteobacteria > Psychrobacter)
Projected from a reference pathway through KEGG orthologs, so not all of it need apply to this organism.
Class: Metabolism > Amino acid metabolism

Reactions:
* 3-Hydroxyanthranilate => Cinnavalininate. 2 3-Hydroxyanthranilate + 4 Oxygen <=> Cinnavalininate + 2 Superoxide + 2 Hydrogen peroxide + 2 H+ (R02670, EC 1.11.1.21, 1.11.1.6). Catalysed by catalase: A3K91_0661; catalase-peroxidase: A3K91_1119.
* Indole-3-acetaldehyde => Indole-3-acetate. Indole-3-acetaldehyde + NAD+ + H2O <=> Indole-3-acetate + NADH + H+ (R02678, EC 1.2.1.3). Catalysed by aldehyde dehydrogenase (NAD+): A3K91_1537, A3K91_2008, A3K91_2018.
* (Indol-3-yl)acetamide => Indole-3-acetate. (Indol-3-yl)acetamide + H2O <=> Indole-3-acetate + Ammonia (R03096, EC 3.5.1.4). Catalysed by amidase: A3K91_0492.
* 2-Oxoadipate => Glutaryl-CoA. 2-Oxoadipate + CoA + NAD+ <=> Glutaryl-CoA + CO2 + NADH + H+ (R01933, EC 1.2.1.-). Catalysed by dihydrolipoyl dehydrogenase: A3K91_0133, A3K91_1848; 2-oxoglutarate dehydrogenase E2 component (dihydrolipoamide succinyltransferase): A3K91_0132.
* Glutaryl-CoA => Crotonoyl-CoA. Glutaryl-CoA + Electron-transferring flavoprotein <=> Crotonoyl-CoA + Reduced electron-transferring flavoprotein + CO2 (R02488, EC 1.3.8.6). Catalysed by glutaryl-CoA dehydrogenase: A3K91_1752.
* Crotonoyl-CoA => (S)-3-Hydroxybutanoyl-CoA. (S)-3-Hydroxybutanoyl-CoA <=> Crotonoyl-CoA + H2O (R03026, EC 4.2.1.17). Catalysed by enoyl-CoA hydratase: A3K91_1285; 3-hydroxyacyl-CoA dehydrogenase / enoyl-CoA hydratase / 3-hydroxybutyryl-CoA epimerase: A3K91_1697; 3-hydroxyacyl-CoA dehydrogenase / enoyl-CoA hydratase / 3-hydroxybutyryl-CoA epimerase / enoyl-CoA isomerase: A3K91_2472.
* (S)-3-Hydroxybutanoyl-CoA => Acetoacetyl-CoA. (S)-3-Hydroxybutanoyl-CoA + NAD+ <=> Acetoacetyl-CoA + NADH + H+ (R01975, EC 1.1.1.35). Catalysed by 3-hydroxyacyl-CoA dehydrogenase / enoyl-CoA hydratase / 3-hydroxybutyryl-CoA epimerase: A3K91_1697; 3-hydroxyacyl-CoA dehydrogenase / enoyl-CoA hydratase / 3-hydroxybutyryl-CoA epimerase / enoyl-CoA isomerase: A3K91_2472.
* Acetoacetyl-CoA => Acetyl-CoA. 2 Acetyl-CoA <=> CoA + Acetoacetyl-CoA (R00238, EC 2.3.1.9). Catalysed by acetyl-CoA C-acetyltransferase: A3K91_1027, A3K91_1698, A3K91_0324.
* 5-Hydroxyindoleacetaldehyde => 5-Hydroxyindoleacetate. 5-Hydroxyindoleacetaldehyde + NAD+ + H2O <=> 5-Hydroxyindoleacetate + H+ + NADH (R04903, EC 1.2.1.3). Catalysed by aldehyde dehydrogenase (NAD+): A3K91_1537, A3K91_2008, A3K91_2018.
